MapMan bin: Protein translocation > chloroplast > inner envelope TIC translocation system > TOC-TIC interconnecting protein (Tic236)
Species: Cenchrus purpureus
Database: MapMan bin assignment (PLAZA 5.0)
Identifier: 23.1.3.7
Parent bin: Protein translocation > chloroplast > inner envelope TIC translocation system

Genes assigned to this bin (2):
- GWHGAORA033868
- GWHGAORA041094
